A KEGG organism pathway
Organism: Myotis myotis (greater mouse-eared bat) (Eukaryotes > Animals > Mammals > Chiroptera)
Derived from the reference map by orthology, which does not show that the pathway is active here.

[Genes]
- 118670762: LOW QUALITY PROTEIN: heat shock 70 kDa protein 1-like [K03283]
- 118676667: heat shock cognate 71 kDa protein-like [K03283]
- HSPA8 (118678223): heat shock cognate 71 kDa protein [K03283]
- HSPA1A (118679506): heat shock 70 kDa protein 1A [K03283]
- 118679507: heat shock 70 kDa protein 1 [K03283]
- 118679620: heat shock 70 kDa protein 1-like [K03283]
- SNW1 (118658683): SNW domain-containing protein 1 [K06063]
- 118660281: SNW domain-containing protein 1-like [K06063]
- 118664706: LOW QUALITY PROTEIN: peptidyl-prolyl cis-trans isomerase E-like [K09564; EC 5.2.1.8]
- 118675498: peptidyl-prolyl cis-trans isomerase E-like [K09564; EC 5.2.1.8]
- PPIE (118676319): peptidyl-prolyl cis-trans isomerase E isoform X1 [K09564; EC 5.2.1.8]
- PPIH (118677376): peptidyl-prolyl cis-trans isomerase H isoform X1 [K09567; EC 5.2.1.8]
- PRPF19 (118649037): pre-mRNA-processing factor 19 isoform X1 [K10599; EC 2.3.2.27]
- SNRPB (118663105): small nuclear ribonucleoprotein B and B' [K11086]
- SNRPD1 (118663290): small nuclear ribonucleoprotein D1 [K11087]
- SNRPD3 (118655522): small nuclear ribonucleoprotein D3 [K11088]
- SNRPA (118674794): U1 small nuclear ribonucleoprotein A [K11091]
- SNRPA1 (118679187): U2 small nuclear ribonucleoprotein A' [K11092]
- 118679258: U2 small nuclear ribonucleoprotein A' [K11092]
- SNRNP70 (118655378): U1 small nuclear ribonucleoprotein 70kDa [K11093]
- SNRPB2 (118663342): U2 small nuclear ribonucleoprotein B'' [K11094]
- 118657462: U1 small nuclear ribonucleoprotein C [K11095]
- SNRPC (118660329): U1 small nuclear ribonucleoprotein C [K11095]
- SNRPD2 (118652806): small nuclear ribonucleoprotein D2 [K11096]
- 118675773: small nuclear ribonucleoprotein D2 [K11096]
- 118655092: U4/U6.U5 tri-snRNP-associated protein 1 [K11984]
- SART1 (118665273): U4/U6.U5 tri-snRNP-associated protein 1 [K11984]
- 118670078: U6 snRNA-associated Sm-like protein LSm2 [K12621]
- LSM2 (118679636): U6 snRNA-associated Sm-like protein LSm2 [K12621]
- 118659831: U6 snRNA-associated Sm-like protein LSm3 [K12622]
- LSM3 (118668102): U6 snRNA-associated Sm-like protein LSm3 [K12622]
- LSM4 (118657585): U6 snRNA-associated Sm-like protein LSm4 isoform X1 [K12623]
- LSM5 (118666053): U6 snRNA-associated Sm-like protein LSm5 [K12624]
- LSM6 (118658331): U6 snRNA-associated Sm-like protein LSm6 [K12625]
- LSM7 (118658104): LOW QUALITY PROTEIN: U6 snRNA-associated Sm-like protein LSm7 [K12626]
- LSM8 (118666475): LSM8 homolog, U6 small nuclear RNA associated isoform X1 [K12627]
- PRPF4 (118667164): U4/U6 small nuclear ribonucleoprotein PRP4 [K12662]
- PPIL1 (118660313): peptidyl-prolyl cis-trans isomerase-like 1 [K12733; EC 5.2.1.8]
- 118663008: peptidyl-prolyl cis-trans isomerase-like 1 [K12733; EC 5.2.1.8]
- HNRNPA1 (118650318): heterogeneous nuclear ribonucleoprotein A1 isoform X1 [K12741]
- 118650945: LOW QUALITY PROTEIN: heterogeneous nuclear ribonucleoprotein A1-like [K12741]
- 118654257: heterogeneous nuclear ribonucleoprotein A1-like [K12741]
- 118659071: heterogeneous nuclear ribonucleoprotein A3-like [K12741]
- HNRNPA3 (118661196): heterogeneous nuclear ribonucleoprotein A3 isoform X1 [K12741]
- 118676399: heterogeneous nuclear ribonucleoprotein A1-like [K12741]
- 118676423: heterogeneous nuclear ribonucleoprotein A1-like [K12741]
- 118676441: LOW QUALITY PROTEIN: heterogeneous nuclear ribonucleoprotein A1-like [K12741]
- DDX46 (118657712): probable ATP-dependent RNA helicase DDX46 isoform X1 [K12811; EC 5.6.2.7]
- DDX39B (118679556): spliceosome RNA helicase DDX39B isoform X1 [K12812; EC 5.6.2.7]
- 118661505: LOW QUALITY PROTEIN: pre-mRNA-splicing factor ATP-dependent RNA helicase DHX16-like [K12813; EC 5.6.2.6]
- 118677079: LOW QUALITY PROTEIN: pre-mRNA-splicing factor ATP-dependent RNA helicase DHX16-like [K12813; EC 5.6.2.6]
- DHX16 (118679501): pre-mRNA-splicing factor ATP-dependent RNA helicase DHX16 isoform X1 [K12813; EC 5.6.2.6]
- DHX38 (118674066): pre-mRNA-splicing factor ATP-dependent RNA helicase PRP16 isoform X1 [K12815; EC 5.6.2.6]
- CDC40 (118659990): pre-mRNA-processing factor 17 [K12816]
- PRPF18 (118672267): pre-mRNA-splicing factor 18 [K12817]
- 118667996: ATP-dependent RNA helicase DHX8-like [K12818; EC 5.6.2.6]
- DHX8 (118671450): ATP-dependent RNA helicase DHX8 isoform X1 [K12818; EC 5.6.2.6]
- SLU7 (118658660): pre-mRNA-processing factor SLU7 [K12819]
- DHX15 (118667247): pre-mRNA-splicing factor ATP-dependent RNA helicase DHX15 [K12820; EC 5.6.2.6]
- PRPF40B (118650164): pre-mRNA-processing factor 40 [K12821]
- PRPF40A (118661848): pre-mRNA-processing factor 40 [K12821]
- 118655946: RNA-binding protein 25 [K12822]
- RBM25 (118657678): RNA-binding protein 25 [K12822]
- DDX5 (118671582): probable ATP-dependent RNA helicase DDX5 isoform X1 [K12823; EC 5.6.2.7]
- 118677217: probable ATP-dependent RNA helicase DDX5 [K12823; EC 5.6.2.7]
- TCERG1 (118657852): transcription elongation regulator 1 [K12824]
- SF3A1 (118678291): splicing factor 3A subunit 1 [K12825]
- SF3A2 (118658027): splicing factor 3A subunit 2 [K12826]
- SF3A3 (118676475): splicing factor 3A subunit 3 [K12827]
- SF3B1 (118661352): splicing factor 3B subunit 1 isoform X1 [K12828]
- 118677191: LOW QUALITY PROTEIN: splicing factor 3B subunit 1-like [K12828]
- 118652563: splicing factor 3B subunit 2 [K12829]
- SF3B2 (118665270): splicing factor 3B subunit 2 [K12829]
- SF3B3 (118674846): splicing factor 3B subunit 3 isoform X1 [K12830]
- SF3B4 (118673652): splicing factor 3B subunit 4 [K12831]
- SF3B5 (118660508): splicing factor 3B subunit 5 [K12832]
- SF3B6 (118669230): pre-mRNA branch site protein p14 [K12833]
- PHF5A (118649585): PHD finger-like domain-containing protein 5A [K12834]
- DDX42 (118671603): ATP-dependent RNA helicase DDX42 isoform X1 [K12835; EC 5.6.2.7]
- 118669392: splicing factor U2AF 35 kDa subunit [K12836]
- U2AF1 (118676876): splicing factor U2AF 35 kDa subunit [K12836]
- PUF60 (118653070): poly(U)-binding-splicing factor PUF60 [K12838]
- SMNDC1 (118669755): survival of motor neuron-related-splicing factor 30 [K12839]
- CHERP (118652597): calcium homeostasis endoplasmic reticulum protein [K12841]
- PRPF31 (118673260): U4/U6 small nuclear ribonucleoprotein PRP31 [K12844]
- SNU13 (118650390): NHP2-like protein 1 [K12845]
- SNRNP27 (118668899): U4/U6.U5 tri-snRNP-associated protein 3 [K12846]
- USP39 (118668786): U4/U6.U5 tri-snRNP-associated protein 2 [K12847]
- ZMAT2 (118657680): U4/U6.U5 tri-snRNP component SNU23 [K12848]
- 118668757: pre-mRNA-splicing factor 38A [K12849]
- 118668908: pre-mRNA-splicing factor 38A [K12849]
- PRPF38A (118676225): pre-mRNA-splicing factor 38A [K12849]
- PRPF38B (118673486): pre-mRNA-splicing factor 38B [K12850]
- EFTUD2 (118671597): 116 kDa U5 small nuclear ribonucleoprotein component [K12852]
- SNRNP200 (118652464): U5 small nuclear ribonucleoprotein 200 kDa helicase [K12854; EC 5.6.2.6]
- PRPF8 (118671902): pre-mRNA-processing factor 8 [K12856]
- SNRNP40 (118676059): Prp8 binding protein [K12857]
- DDX23 (118650184): probable ATP-dependent RNA helicase DDX23 [K12858; EC 5.6.2.7]
- 118652111: LOW QUALITY PROTEIN: probable ATP-dependent RNA helicase DDX23 [K12858; EC 5.6.2.7]
- 118678873: LOW QUALITY PROTEIN: probable ATP-dependent RNA helicase DDX23 [K12858; EC 5.6.2.7]
- TXNL4A (118663063): U5 snRNP protein, DIM1 family [K12859]
- CDC5L (118660019): pre-mRNA-splicing factor CDC5/CEF1 [K12860]
- BCAS2 (118673224): pre-mRNA-splicing factor SPF27 [K12861]
- PLRG1 (118658619): pleiotropic regulator 1 [K12862]
- CWC15 (118664499): protein CWC15 [K12863]
- 118662659: beta-catenin-like protein 1 [K12864]
- CTNNBL1 (118662876): beta-catenin-like protein 1 [K12864]
- PQBP1 (118653741): polyglutamine-binding protein 1 [K12865]
- 118662771: polyglutamine-binding protein 1 [K12865]
- WBP11 (118649495): WW domain-binding protein 11 [K12866]
- 118661682: WW domain-binding protein 11 [K12866]
- XAB2 (118657671): pre-mRNA-splicing factor SYF1 [K12867]
- SYF2 (118676453): pre-mRNA-splicing factor SYF2 [K12868]
- CRNKL1 (118662638): crooked neck-like protein 1 isoform X1 [K12869]
- 118677686: LOW QUALITY PROTEIN: crooked neck-like protein 1 [K12869]
- 118662836: pre-mRNA-splicing factor ISY1 homolog isoform X1 [K12870]
- 118663676: coiled-coil domain-containing protein 12 [K12871]
- CCDC12 (118668538): coiled-coil domain-containing protein 12 [K12871]
- 118670217: pre-mRNA-splicing factor RBM22-like [K12872]
- AQR (118649474): intron-binding protein aquarius [K12874]
- 118679462: intron-binding protein aquarius [K12874]
- ACIN1 (118679150): apoptotic chromatin condensation inducer in the nucleus [K12875]
- 118651817: RNA-binding protein 8A [K12876]
- RBM8A (118673365): RNA-binding protein 8A [K12876]
- MAGOHB (118652161): protein mago nashi [K12877]
- MAGOH (118675869): protein mago nashi [K12877]
- THOC1 (118662648): THO complex subunit 1 isoform X1 [K12878]
- 118678611: LOW QUALITY PROTEIN: THO complex subunit 1-like [K12878]
- 118678612: LOW QUALITY PROTEIN: THO complex subunit 1-like [K12878]
- THOC3 (118658888): THO complex subunit 3 [K12880]
- 118670255: THO complex subunit 3 [K12880]
- 118649944: THO complex subunit 4-like [K12881]
- 118649945: THO complex subunit 4-like [K12881]
- 118649951: THO complex subunit 4-like [K12881]
- 118657486: THO complex subunit 4-like [K12881]
- 118657487: THO complex subunit 4-like [K12881]
- 118667190: LOW QUALITY PROTEIN: THO complex subunit 4-like [K12881]
- ALYREF (118671810): THO complex subunit 4 [K12881]
- NCBP1 (118667279): nuclear cap-binding protein subunit 1 isoform X1 [K12882]
- 118653405: nuclear cap-binding protein subunit 2 [K12883]
- NCBP2 (118677328): nuclear cap-binding protein subunit 2 [K12883]
- 118660743: heterogeneous nuclear ribonucleoprotein C1/C2 [K12884]
- HNRNPC (118679589): heterogeneous nuclear ribonucleoprotein C1/C2 [K12884]
- 118660744: RNA-binding motif protein, X chromosome-like [K12885]
- HNRNPK (118667418): heterogeneous nuclear ribonucleoprotein K isoform X1 [K12886]
- HNRNPM (118659179): heterogeneous nuclear ribonucleoprotein M [K12887]
- HNRNPU (118678834): heterogeneous nuclear ribonucleoprotein U [K12888]
- 118656669: serine/arginine-rich splicing factor 1-like [K12890]
- 118667227: serine/arginine-rich splicing factor 1-like [K12890]
- SRSF1 (118671733): serine/arginine-rich splicing factor 1 isoform X1 [K12890]
- 118653578: serine/arginine-rich splicing factor 2-like [K12891]
- SRSF2 (118671134): serine/arginine-rich splicing factor 2 [K12891]
- 118651555: serine/arginine-rich splicing factor 3-like [K12892]
- SRSF3 (118660016): serine/arginine-rich splicing factor 3 [K12892]
- SRSF5 (118657356): serine/arginine-rich splicing factor 5 isoform X1 [K12893]
- SRSF6 (118663133): serine/arginine-rich splicing factor 6 [K12893]
- SRSF4 (118675050): serine/arginine-rich splicing factor 4 [K12893]
- 118657461: serine/arginine-rich splicing factor 7-like isoform X1 [K12896]
- SRSF7 (118669446): serine/arginine-rich splicing factor 7 [K12896]
- 118670239: serine/arginine-rich splicing factor 7-like [K12896]
- TRA2A (118666121): transformer-2 protein [K12897]
- TRA2B (118677321): transformer-2 protein [K12897]
- 118678878: transformer-2 protein [K12897]
- SRSF10 (118677464): serine/arginine-rich splicing factor 10 [K12900]
- 118670549: eukaryotic initiation factor 4A-III-like [K13025; EC 5.6.2.7]
- EIF4A3 (118671767): eukaryotic initiation factor 4A-III [K13025; EC 5.6.2.7]
- 118650192: splicing factor 1 [K13095]
- SF1 (118665347): splicing factor 1 [K13095]
- FUS (118656085): RNA-binding protein FUS isoform X1 [K13098]
- GPKOW (118654211): G patch domain and KOW motifs-containing protein [K13101]
- 118659807: G patch domain and KOW motifs-containing protein [K13101]
- BUD13 (118664284): pre-mRNA-splicing factor CWC26 [K13106]
- RBMX2 (118654561): RNA-binding motif protein, X-linked 2 [K13107]
- SNIP1 (118675842): smad nuclear-interacting protein 1 [K13108]
- THOC5 (118678251): THO complex subunit 5 [K13174]
- THOC6 (118656851): THO complex subunit 6 [K13175]
- 118666861: THO complex subunit 7 homolog [K13176]
- 118672617: U1 spliceosomal RNA [K14276]
- 118649323: U2 spliceosomal RNA [K14277]
- 118652406: U2 spliceosomal RNA [K14277]
- 118657248: U2 spliceosomal RNA [K14277]
- 118659544: U2 spliceosomal RNA [K14277]
- 118660785: U2 spliceosomal RNA [K14277]
- 118662361: U2 spliceosomal RNA [K14277]
- 118662382: U2 spliceosomal RNA [K14277]
- 118665593: U2 spliceosomal RNA [K14277]
- 118665617: U2 spliceosomal RNA [K14277]
- 118666705: U2 spliceosomal RNA [K14277]
- 118671049: U2 spliceosomal RNA [K14277]
- 118672584: U2 spliceosomal RNA [K14277]
- 118673849: U2 spliceosomal RNA [K14277]
- 118657268: U5 spliceosomal RNA [K14279]
- 118666723: U5 spliceosomal RNA [K14279]
- 118673867: U5 spliceosomal RNA [K14279]
- 118659556: U6 spliceosomal RNA [K14280]
- 118660930: U6 spliceosomal RNA [K14280]
- 118663945: U6 spliceosomal RNA [K14280]
- 118666740: U6 spliceosomal RNA [K14280]
- CASC3 (118671213): protein CASC3 [K14323]
- SRSF9 (118678115): serine/arginine-rich splicing factor 9 [K21123]
- 118662015: pre-mRNA-splicing factor CWC25 [K28450]
- CWC25 (118671742): pre-mRNA-splicing factor CWC25 [K28450]
- YJU2 (118660029): splicing factor YJU2 [K28527]

Name of this pathway: Spliceosome - Myotis myotis (greater mouse-eared bat)
KEGG pathway mmyo03040
Class: Genetic Information Processing > Transcription
